Glycine, serine and threonine metabolism - Sulfidibacter corallicola
KEGG pathway scor00260
Organism: Sulfidibacter corallicola (Prokaryotes > Bacteria > Acidobacteriota > Sulfidibacter)
Projected from a reference pathway through KEGG orthologs, so not all of it need apply to this organism.
Class: Metabolism > Amino acid metabolism

Serine is derived from 3-phospho-D-glycerate, an intermediate of glycolysis, and glycine is derived from serine. Threonine is an essential amino acid, which animals cannot synthesize. In bacteria and plants, threonine is derived from aspartate.

## Threonine biosynthesis, aspartate => homoserine => threonine (module M00018, complete in this genome)
(1) L-Aspartate => 4-Phospho-L-aspartate. ATP + L-Aspartate <=> ADP + 4-Phospho-L-aspartate (R00480, EC 2.7.2.4). Catalysed by aspartate kinase: J3U87_06820; bifunctional aspartokinase / homoserine dehydrogenase 1: thrA (J3U87_13220).
(2) 4-Phospho-L-aspartate => L-Aspartate 4-semialdehyde. L-Aspartate 4-semialdehyde + Orthophosphate + NADP+ <=> 4-Phospho-L-aspartate + NADPH + H+ (R02291, EC 1.2.1.11). Catalysed by aspartate-semialdehyde dehydrogenase: asd (J3U87_23305).
(3) L-Aspartate 4-semialdehyde <=> L-Homoserine. L-Homoserine + NAD+ <=> L-Aspartate 4-semialdehyde + NADH + H+ (R01773, EC 1.1.1.3). Catalysed by bifunctional aspartokinase / homoserine dehydrogenase 1: thrA. Alternatively: L-Homoserine + NADP+ <=> L-Aspartate 4-semialdehyde + NADPH + H+ (R01775, EC 1.1.1.3). Catalysed by bifunctional aspartokinase / homoserine dehydrogenase 1: thrA.
(4) L-Homoserine => O-Phospho-L-homoserine. ATP + L-Homoserine <=> ADP + O-Phospho-L-homoserine (R01771, EC 2.7.1.39). Catalysed by homoserine kinase: thrB (J3U87_32835).
(5) O-Phospho-L-homoserine => L-Threonine. O-Phospho-L-homoserine + H2O <=> L-Threonine + Orthophosphate (R01466, EC 4.2.3.1). Catalysed by threonine synthase: J3U87_32840.

## Serine biosynthesis, glycerate-3P => serine (module M00020, complete in this genome)
(1) 3-Phospho-D-glycerate <=> 3-Phosphonooxypyruvate. 3-Phospho-D-glycerate + NAD+ <=> 3-Phosphonooxypyruvate + NADH + H+ (R01513, EC 1.1.1.95). Catalysed by D-3-phosphoglycerate dehydrogenase / 2-oxoglutarate reductase: serA (J3U87_20775).
(2) 3-Phosphonooxypyruvate <=> O-Phospho-L-serine. O-Phospho-L-serine + 2-Oxoglutarate <=> 3-Phosphonooxypyruvate + L-Glutamate (R04173, EC 2.6.1.52). Catalysed by phosphoserine aminotransferase: serC (J3U87_00910).
(3) O-Phospho-L-serine => L-Serine. O-Phospho-L-serine + H2O <=> L-Serine + Orthophosphate (R00582, EC 3.1.3.3). Catalysed by phosphoserine phosphatase: J3U87_20770.

## Glycine cleavage system (module M00621, complete in this genome)
(1) Glycine + Lipoylprotein <=> [Protein]-S8-aminomethyldihydrolipoyllysine + CO2 (R03425, EC 1.4.4.2). Catalysed by glycine cleavage system P protein (glycine dehydrogenase): gcvP (J3U87_05770).
(2) [Protein]-S8-aminomethyldihydrolipoyllysine + Tetrahydrofolate <=> Dihydrolipoylprotein + 5,10-Methylenetetrahydrofolate + Ammonia (R04125, EC 2.1.2.10). Catalysed by glycine cleavage system T protein (aminomethyltransferase): J3U87_11250, gcvT (J3U87_11620).
(3) Dihydrolipoylprotein => Lipoylprotein. Dihydrolipoylprotein + NAD+ <=> Lipoylprotein + NADH + H+ (R03815, EC 1.8.1.4). Catalysed by dihydrolipoyl dehydrogenase: lpdA (J3U87_33480), lpdA (J3U87_01630), lpdA (J3U87_04315), J3U87_09565.
(4) From the substrate of step 2: Glycine + Tetrahydrofolate => Ammonia + 5,10-Methylenetetrahydrofolate. Glycine + Tetrahydrofolate + NAD+ <=> 5,10-Methylenetetrahydrofolate + Ammonia + CO2 + NADH + H+ (R01221, EC 1.4.1.27). Catalysed by glycine cleavage system P protein (glycine dehydrogenase): gcvP; dihydrolipoyl dehydrogenase: lpdA, J3U87_09565; glycine cleavage system T protein (aminomethyltransferase): J3U87_11250, gcvT; glycine cleavage system H protein: J3U87_08305, gcvH (J3U87_11625).

## Cysteine biosynthesis, homocysteine + serine => cysteine (module M00338, complete in this genome)
(1) L-Serine + L-Homocysteine => L-Cystathionine. L-Serine + L-Homocysteine <=> L-Cystathionine + H2O (R01290, EC 4.2.1.22). Catalysed by cystathionine beta-synthase: J3U87_30275.
(2) L-Cystathionine <=> L-Cysteine. L-Cystathionine + H2O <=> L-Cysteine + Ammonia + 2-Oxobutanoate (R01001, EC 4.4.1.1). Catalysed by cystathionine gamma-lyase: J3U87_24845; cystathionine gamma-lyase / homocysteine desulfhydrase: J3U87_06265.

## Betaine degradation, bacteria, betaine => pyruvate (module M00975, partly present)
(1) Betaine => N,N-Dimethylglycine. Reaction R13016. No gene is listed for this step.
(2) N,N-Dimethylglycine => Sarcosine. Reaction R01564 or R01565 or R13028. No gene is listed for this step.
(3) Sarcosine => Glycine. Sarcosine + H2O + Oxygen <=> Glycine + Formaldehyde + Hydrogen peroxide (R00610, EC 1.5.3.1). Catalysed by sarcosine oxidase: solA (J3U87_00065).
(4) Glycine <=> L-Serine. 5,10-Methylenetetrahydrofolate + Glycine + H2O <=> Tetrahydrofolate + L-Serine (R00945, EC 2.1.2.1). Catalysed by glycine hydroxymethyltransferase: J3U87_33610.
(5) L-Serine => Pyruvate. L-Serine <=> Pyruvate + Ammonia (R00220, EC 4.3.1.17, 4.3.1.19). Catalysed by L-serine dehydratase: J3U87_11410; threonine dehydratase: J3U87_34250, ilvA (J3U87_07545).

## Further reactions
* L-2,4-Diaminobutanoate => 1,3-Diaminopropane. L-2,4-Diaminobutanoate <=> 1,3-Diaminopropane + CO2 (R07650, EC 4.1.1.86). Catalysed by L-2,4-diaminobutyrate decarboxylase: J3U87_02085.
* L-Threonine <=> Glycine. L-Threonine <=> Glycine + Acetaldehyde (R00751, EC 4.1.2.48). Catalysed by threonine aldolase: J3U87_07440.
* Glycine <=> L-2-Amino-3-oxobutanoic acid. Acetyl-CoA + Glycine <=> CoA + L-2-Amino-3-oxobutanoic acid (R00371, EC 2.3.1.29). Catalysed by glycine C-acetyltransferase: kbl (J3U87_21155).
* Aminoacetone => Methylglyoxal. Aminoacetone + H2O + Oxygen <=> Methylglyoxal + Ammonia + Hydrogen peroxide (R02529, EC 1.4.3.4). Catalysed by monoamine oxidase: J3U87_34050.
* Glycine <=> Glyoxylate. Glycine + 2-Oxoglutarate <=> Glyoxylate + L-Glutamate (R00372, EC 2.6.1.44). Catalysed by alanine-glyoxylate transaminase / serine-glyoxylate transaminase / serine-pyruvate transaminase: J3U87_05535.
* Glycine <=> L-Allothreonine. L-Allothreonine <=> Glycine + Acetaldehyde (R06171, EC 4.1.2.48). Catalysed by threonine aldolase: J3U87_07440.
* L-Threonine => 2-Oxobutanoate. L-Threonine <=> 2-Oxobutanoate + Ammonia (R00996, EC 4.3.1.19). Catalysed by threonine dehydratase: J3U87_34250, ilvA.
* L-Serine <=> Hydroxypyruvate. L-Serine + Pyruvate <=> Hydroxypyruvate + L-Alanine (R00585, EC 2.6.1.51). Catalysed by alanine-glyoxylate transaminase / serine-glyoxylate transaminase / serine-pyruvate transaminase: J3U87_05535.
* L-Serine <=> Glycine. L-Serine + Glyoxylate <=> Hydroxypyruvate + Glycine (R00588, EC 2.6.1.45). Catalysed by alanine-glyoxylate transaminase / serine-glyoxylate transaminase / serine-pyruvate transaminase: J3U87_05535.
* L-Serine <=> D-Serine (R00589, EC 5.1.1.10). Catalysed by amino-acid racemase: J3U87_21440.
* L-Serine => L-Cysteine. L-Serine + Hydrogen sulfide <=> L-Cysteine + H2O (R00891, EC 4.2.1.22). Catalysed by cystathionine beta-synthase: J3U87_30275.
* L-Serine => Phosphatidylserine. CDP-diacylglycerol + L-Serine <=> CMP + Phosphatidylserine (R01800, EC 2.7.8.8). Catalysed by CDP-diacylglycerol---serine O-phosphatidyltransferase: pssA (J3U87_11730).
* L-Serine => L-Tryptophan. L-Serine + Indoleglycerol phosphate <=> L-Tryptophan + D-Glyceraldehyde 3-phosphate + H2O (R02722, EC 4.2.1.20). Catalysed by tryptophan synthase alpha chain: trpA (J3U87_15330); tryptophan synthase beta chain: trpB (J3U87_15335).
* D-Glycerate => 3-Phospho-D-glycerate. ATP + D-Glycerate <=> ADP + 3-Phospho-D-glycerate (R01514, EC 2.7.1.31). Catalysed by D-glycerate 3-kinase: J3U87_02265.
* 2-Phospho-D-glycerate <=> 3-Phospho-D-glycerate (R01518, EC 5.4.2.11, 5.4.2.12). Catalysed by 2,3-bisphosphoglycerate-independent phosphoglycerate mutase: J3U87_06490; 2,3-bisphosphoglycerate-dependent phosphoglycerate mutase: J3U87_30495.

## Modules complete in this genome
* Serine biosynthesis, glycerate-3P => serine (M00020)
* Cysteine biosynthesis, homocysteine + serine => cysteine (M00338)
* Threonine biosynthesis, aspartate => homoserine => threonine (M00018)
* Glycine cleavage system (M00621)
